Biotin biosynthesis in Haloferax massiliensis

Class: Cofactor biosynthesis. Proteins placed by automatic annotation (unreviewed entries).

Sub-pathway: biotin from 7,8-diaminononanoate
Step 2 of 2: biotin synthase (EC 2.8.1.6). Genes: bioB (BN996_03068, A0A0D6JVF9)
  (4R,5S)-dethiobiotin + (sulfur carrier)-SH + 2 reduced [2Fe-2S]-[ferredoxin] + 2 S-adenosyl-L-methionine = (sulfur carrier)-H + biotin + 2 5'-deoxyadenosine + 2 L-methionine + 2 oxidized [2Fe-2S]-[ferredoxin] [RHEA:22060]
